A KEGG organism pathway
Organism: Conchiformibius steedae (Prokaryotes > Bacteria > Betaproteobacteria > Conchiformibius)
The steps and any description are KEGG's general ones. This genome's genes are matched to them by orthology.
Only part of this genome's gene assignments is listed here.

Reactions:
* D-Glucose 1-phosphate => dTDP-glucose. dTTP + D-Glucose 1-phosphate <=> Diphosphate + dTDP-glucose (R02328, EC 2.7.7.24). Catalysed by glucose-1-phosphate thymidylyltransferase: rfbA (H3L98_08520).
* dTDP-glucose => dTDP-4-oxo-6-deoxy-D-glucose. dTDP-glucose <=> dTDP-4-oxo-6-deoxy-D-glucose + H2O (R06513, EC 4.2.1.46). Catalysed by dTDP-glucose 4,6-dehydratase: rfbB (H3L98_09160).

This pathway is Acarbose and validamycin biosynthesis - Conchiformibius steedae.
KEGG pathway cste00525
Class: Metabolism > Biosynthesis of other secondary metabolites
